Pathway: RNA degradation - Leucobacter viscericola
KEGG pathway lvi03018
Organism: Leucobacter viscericola (Prokaryotes > Bacteria > Actinomycetota > Leucobacter)
Projected from a reference pathway through KEGG orthologs, so not all of it need apply to this organism.
Class: Genetic Information Processing > Folding, sorting and degradation

## Genes
  G7068_15775: Rne/Rng family ribonuclease [K08300; EC 3.1.26.12]
  eno (G7068_04415): phosphopyruvate hydratase [K01689; EC 4.2.1.11]
  G7068_03880: polyribonucleotide nucleotidyltransferase [K00962; EC 2.7.7.8]
  G7068_00295: ATP-dependent DNA helicase RecQ [K03654; EC 5.6.2.4]
  recQ (G7068_13075): DNA helicase RecQ [K03654; EC 5.6.2.4]
  G7068_05395: transcription termination factor Rho [K03628]
  G7068_03840: ribonuclease J [K12574; EC 3.1.-.-]
  dnaK (G7068_11110): molecular chaperone DnaK [K04043]
  groL (G7068_06990): chaperonin GroEL [K04077; EC 5.6.1.7]
  G7068_06560: RNA degradosome polyphosphate kinase [K00937; EC 2.7.4.1]
  ppk2 (G7068_12385): polyphosphate kinase 2 [K22468; EC 2.7.4.34]
  G7068_09400: CCA tRNA nucleotidyltransferase [K00970; EC 2.7.7.19]
